Organism: Peribacillus saganii. Proteins placed by automatic annotation (unreviewed entries).

Sub-pathway: 7,8-dihydroneopterin triphosphate from GTP
Step 1 of 1: GTP cyclohydrolase I (EC 3.5.4.16). Genes: folE (D0469_12245, A0A372LMH8)
  GTP + H2O = 7,8-dihydroneopterin 3'-triphosphate + formate + H(+) [RHEA:17473]

Pathway: 7,8-dihydroneopterin triphosphate biosynthesis (cofactor biosynthesis) in Peribacillus saganii.
